One subsystem of 2588991.3 (emmamglass/ProbioticsAndWomensHealth), a genome-scale metabolic model of Streptococcus symci: 9 reactions and 16 genes.
The model file names no subsystems; reactions are grouped by the subsystem or pathway that their identifiers have in BiGG, VMH, KEGG or MetaCyc, so a group may be only a fragment of its pathway.
Identifiers like sgw:D7D53_07835 are KEGG genes, often of other species, which seem to stand in for this genome's matching genes.

1. Protein-N(pai)-phosphohistidine:sugar N(pai)-phosphotransferase, EC 2.7.1.69
   beta-D-Mannose + Protein N-pros-phosphohistidine <=> D-mannose-6-phosphate + Protein histidine  (cytosol)
   Genes: sgw:D7D53_07835 or ssb:SSUBM407_0391 or sor:SOR_0059 or lpq:AF91_15385 or smb:smi_0081 or smb:smi_0273 or sor:SOR_0060 or smb:smi_0272

2. D-mannose-6-phosphate aldose-ketose-isomerase, EC 5.3.1.8
   D-mannose-6-phosphate <=> 6-O-phosphonato-beta-D-fructofuranose  (cytosol)
   Genes: spn:SP_0736

3. ATP:D-fructose 6-phosphotransferase, EC 2.7.1.1, 2.7.1.4
   ATP + D-Fructose <=> ADP + H+ + 6-O-phosphonato-beta-D-fructofuranose  (cytosol)
   Genes: snt:SPT_1659

4. Protein-N(pai)-phosphohistidine:sugar N(pai)-phosphotransferase, EC 2.7.1.69
   D-Mannitol + Protein N-pros-phosphohistidine <=> 1-O-phosphonato-D-mannitol + Protein histidine  (cytosol)
   Genes: dat:HRM2_08670

5. Protein-N(pai)-phosphohistidine:sugar N(pai)-phosphotransferase, EC 2.7.1.69
   D-Fructose + Protein N-pros-phosphohistidine <=> D-fructose-1-phosphate + Protein histidine  (cytosol)
   Genes: snt:SPT_1324

6. Fructose-1-Phosphate Kinase, EC 2.7.1.56
   D-fructose-1-phosphate + ATP <=> D-fructose-1,6-bisphosphate + ADP + H+  (cytosol)
   Genes: sor:SOR_1310

7. D-Fructose 1-phosphate D-glyceraldehyde-3-phosphate-lyase, EC 4.1.2.13
   D-fructose-1-phosphate <=> D-Glyceraldehyde + Glycerone-phosphate  (cytosol)
   Genes: std:SPPN_03200

8. Mannose-1-Phosphate Guanylyltransferase, EC 2.7.7.13
   D-Mannose1-phosphate + GTP => PPi + GDP-mannose  (cytosol)
   Genes: ful:C4N20_04100

9. beta-D-Fructan fructohydrolase, EC 3.2.1.80
   Levan + H2O <=> D-Fructose  (cytosol)
   Genes: lca:LSEI_0564

Genes: spn:SP_0736, sgw:D7D53_07835, ssb:SSUBM407_0391, sor:SOR_0059, lpq:AF91_15385, smb:smi_0081, smb:smi_0273, sor:SOR_0060, smb:smi_0272, sor:SOR_1310, ful:C4N20_04100, std:SPPN_03200, dat:HRM2_08670, snt:SPT_1659, lca:LSEI_0564, snt:SPT_1324

Subsystem: Fructose and mannose metabolism